Organism: candidate division MSBL1 archaeon SCGC-AAA385D11. Proteins placed by automatic annotation (unreviewed entries).

Member: aspartate 1-decarboxylase (EC 4.1.1.11). Genes: mfnA (AKJ58_01350, A0A133VNE1)
  L-aspartate + H(+) = beta-alanine + CO2 [RHEA:19497]

Pathway: coenzyme A biosynthesis (cofactor biosynthesis) in candidate division MSBL1 archaeon SCGC-AAA385D11.
